Protein homeostasis > proteolysis > metallopeptidase activities > aminopeptidase activities
Physcomitrium patens, MapMan bin assignment (PLAZA 5.0)

Identifier: 19.4.5.6
Parent bin: Protein homeostasis > proteolysis > metallopeptidase activities
Child terms with annotated genes: Protein homeostasis > proteolysis > metallopeptidase activities > aminopeptidase activities > M24-class methionyl aminopeptidase (MAP1) (5); Protein homeostasis > proteolysis > metallopeptidase activities > aminopeptidase activities > M24-class methionyl aminopeptidase (MAP2) (2); Protein homeostasis > proteolysis > metallopeptidase activities > aminopeptidase activities > M17-class leucyl aminopeptidase (LAP) (3); Protein homeostasis > proteolysis > metallopeptidase activities > aminopeptidase activities > M18-class aspartyl aminopeptidase (DAP) (5); Protein homeostasis > proteolysis > metallopeptidase activities > aminopeptidase activities > M1-class neutral/aromatic-hydroxyl amino acid aminopeptidase (4); Protein homeostasis > proteolysis > metallopeptidase activities > aminopeptidase activities > M20-class IAA-amino acid hydrolase (3)

Protein homeostasis > proteolysis > metallopeptidase activities > aminopeptidase activities > M24-class methionyl aminopeptidase (MAP1) (5):
- LOC112274497 (methionine aminopeptidase 1A)
- LOC112274504 (methionine aminopeptidase 1A)
- LOC112285976 (methionine aminopeptidase 1D, chloroplastic/mitochondrial)
- LOC112286718 (methionine aminopeptidase 1D, chloroplastic/mitochondrial)
- LOC112293982 (methionine aminopeptidase 1D, chloroplastic/mitochondrial)

Protein homeostasis > proteolysis > metallopeptidase activities > aminopeptidase activities > M24-class methionyl aminopeptidase (MAP2) (2):
- LOC112295434 (methionine aminopeptidase 2B)
- LOC112295619 (methionine aminopeptidase 2B)

Protein homeostasis > proteolysis > metallopeptidase activities > aminopeptidase activities > M17-class leucyl aminopeptidase (LAP) (3):
- Pp3s30_790
- LOC112287623 (leucine aminopeptidase 1)
- LOC112295126 (leucine aminopeptidase 1)

Protein homeostasis > proteolysis > metallopeptidase activities > aminopeptidase activities > M18-class aspartyl aminopeptidase (DAP) (5):
LOC112272625, LOC112275315, LOC112284941, LOC112286821, Pp3c18_7930

Protein homeostasis > proteolysis > metallopeptidase activities > aminopeptidase activities > M1-class neutral/aromatic-hydroxyl amino acid aminopeptidase (4):
- LOC112277956 (puromycin-sensitive aminopeptidase)
- LOC112286615 (puromycin-sensitive aminopeptidase)
- LOC112292526 (puromycin-sensitive aminopeptidase)
- LOC112296078 (aminopeptidase M1)

Protein homeostasis > proteolysis > metallopeptidase activities > aminopeptidase activities > M20-class IAA-amino acid hydrolase (3):
- Pp3s46_160
- Pp3s34_741
- Pp3s34_180
